Organism: Jannaschia faecimaris. Proteins placed by automatic annotation (unreviewed entries).

Sub-pathway: FMN from riboflavin (ATP route)
Step 1 of 1: riboflavin kinase (EC 2.7.1.26); FAD synthase (EC 2.7.7.2). Genes: SAMN05444004_102281 (A0A1H3LQV2)
  riboflavin + ATP = FMN + ADP + H(+) [RHEA:14357]
  FMN + ATP + H(+) = FAD + diphosphate [RHEA:17237]

Pathway: FMN biosynthesis (cofactor biosynthesis) in Jannaschia faecimaris.
